Arginine and proline metabolism - Prunus avium (sweet cherry)
KEGG pathway pavi00330
Organism: Prunus avium (sweet cherry) (Eukaryotes > Plants > Eudicots > Rose family)
The steps and any description are KEGG's general ones. This genome's genes are matched to them by orthology.
Class: Metabolism > Amino acid metabolism

[Proline metabolism (module M00972, complete in this genome)]
1. L-Ornithine <=> L-Glutamate 5-semialdehyde. L-Ornithine + 2-Oxoglutarate <=> L-Glutamate 5-semialdehyde + L-Glutamate (R00667, EC 2.6.1.13). Catalysed by ornithine--oxo-acid transaminase: DELTA-OAT (110774051).
2. L-Glutamate 5-semialdehyde <=> (S)-1-Pyrroline-5-carboxylate. L-Glutamate 5-semialdehyde <=> (S)-1-Pyrroline-5-carboxylate + H2O (R03314). Non-enzymatic.
3. (S)-1-Pyrroline-5-carboxylate <=> L-Proline. L-Proline + NAD+ <=> (S)-1-Pyrroline-5-carboxylate + NADH + H+ (R01248, EC 1.5.1.2). Catalysed by pyrroline-5-carboxylate reductase: 110745518, 110745690, 110747037. Alternatively: L-Proline + NADP+ <=> (S)-1-Pyrroline-5-carboxylate + NADPH + H+ (R01251, EC 1.5.1.2). Catalysed by pyrroline-5-carboxylate reductase: 110745518, 110745690, 110747037.
4. L-Proline => (S)-1-Pyrroline-5-carboxylate. L-Proline + Quinone <=> (S)-1-Pyrroline-5-carboxylate + Hydroquinone (R01253, EC 1.5.5.2). Catalysed by proline dehydrogenase: 110759875.

[Proline biosynthesis, glutamate => proline (module M00015, complete in this genome)]
1. L-Glutamate => L-Glutamyl 5-phosphate. ATP + L-Glutamate <=> ADP + L-Glutamyl 5-phosphate (R00239, EC 2.7.2.11). Catalysed by delta-1-pyrroline-5-carboxylate synthetase: P5CS1 (110756669), 110763226.
2. L-Glutamyl 5-phosphate => L-Glutamate 5-semialdehyde. L-Glutamate 5-semialdehyde + Orthophosphate + NADP+ <=> L-Glutamyl 5-phosphate + NADPH + H+ (R03313, EC 1.2.1.41). Catalysed by delta-1-pyrroline-5-carboxylate synthetase: P5CS1, 110763226.
3. L-Glutamate 5-semialdehyde <=> (S)-1-Pyrroline-5-carboxylate. L-Glutamate 5-semialdehyde <=> (S)-1-Pyrroline-5-carboxylate + H2O (R03314). Non-enzymatic.
4. (S)-1-Pyrroline-5-carboxylate <=> L-Proline. Reaction R01251 (110745518, 110745690, 110747037), as in step 3 of module M00972.

[Polyamine biosynthesis, arginine => ornithine => putrescine (module M00134, complete in this genome)]
1. L-Arginine => L-Ornithine. L-Arginine + H2O <=> L-Ornithine + Urea (R00551, EC 3.5.3.1). Catalysed by arginase: 110771241.
2. L-Ornithine => Putrescine. L-Ornithine <=> Putrescine + CO2 (R00670, EC 4.1.1.17). Catalysed by ornithine decarboxylase: 110761545, 110761550.

[Polyamine biosynthesis, arginine => agmatine => putrescine => spermidine (module M00133, partly present)]
1. L-Arginine => Agmatine. L-Arginine <=> Agmatine + CO2 (R00566, EC 4.1.1.19). Catalysed by arginine decarboxylase: ADC2 (110750330).
2. Agmatine => Putrescine. Reaction R01157. No gene is listed for this step.
3. New starting compound: S-Adenosyl-L-methionine => S-Adenosylmethioninamine. S-Adenosyl-L-methionine + H+ <=> S-Adenosylmethioninamine + CO2 (R00178, EC 4.1.1.50). Catalysed by S-adenosylmethionine decarboxylase: BUD2 (110750433), 110757769, 110759819.
4. S-Adenosylmethioninamine + Putrescine => Spermidine. S-Adenosylmethioninamine + Putrescine <=> 5'-Methylthioadenosine + Spermidine (R01920, EC 2.5.1.16). Catalysed by spermidine synthase: 110753233, 110766942, SPDS3 (110767151).

[Further reactions]
  N4-Acetylaminobutanal => 4-Acetamidobutanoate. N4-Acetylaminobutanal + NAD+ + H2O <=> 4-Acetamidobutanoate + NADH + H+ (R05050, EC 1.2.1.3). Catalysed by aldehyde dehydrogenase (NAD+): 110750545, 110753220, ALDH3F1 (110757662), ALDH2B4 (110766897), ALDH3I1 (110770067), ALDH22A1 (110771130); aldehyde dehydrogenase family 7 member A1: ALDH7B4 (110749149).
  L-Glutamate 5-semialdehyde => L-Glutamate. L-Glutamate 5-semialdehyde + NADP+ + H2O <=> L-Glutamate + NADPH + H+ (R13148, EC 1.2.1.88). Catalysed by 1-pyrroline-5-carboxylate dehydrogenase: ALDH12A1 (110752072).
  L-Arginine => N(omega)-Hydroxyarginine. L-Arginine + Oxygen + NADPH + H+ <=> N(omega)-Hydroxyarginine + NADP+ + H2O (R00558, EC 1.14.13.39). Catalysed by nitric oxide-associated protein 1, plant: NOA1 (110764709).
  N(omega)-Hydroxyarginine => Nitric oxide. NADPH + 2 N(omega)-Hydroxyarginine + 2 Oxygen + H+ <=> NADP+ + 2 Nitric oxide + 2 L-Citrulline + 2 H2O (R00111, EC 1.14.13.39). Catalysed by nitric oxide-associated protein 1, plant: NOA1.
  4-Guanidinobutanamide => 4-Guanidinobutanoate. 4-Guanidinobutanamide + H2O <=> 4-Guanidinobutanoate + Ammonia (R03180, EC 3.5.1.4). Catalysed by amidase: 110753743, 110753744, 110753745, 110753786, AMI1 (110759740).
  Agmatine => N-Carbamoylputrescine. Agmatine + H2O <=> N-Carbamoylputrescine + Ammonia (R01416, EC 3.5.3.12). Catalysed by agmatine deiminase: EMB1873 (110753402).
  N-Carbamoylputrescine => Putrescine. N-Carbamoylputrescine + H2O <=> Putrescine + CO2 + Ammonia (R01152, EC 3.5.1.53). Catalysed by N-carbamoylputrescine amidase: 110748299, NLP1 (110769960).
  4-Aminobutyraldehyde => 4-Aminobutanoate. 4-Aminobutyraldehyde + NADP+ + H2O <=> 4-Aminobutanoate + NADPH + H+ (R01986, EC 1.2.1.3). Catalysed by aldehyde dehydrogenase (NAD+): 110750545, 110753220, ALDH3F1, ALDH2B4, ALDH3I1, ALDH22A1; aldehyde dehydrogenase family 7 member A1: ALDH7B4.
  4-Aminobutyraldehyde => 4-Aminobutanoate. 4-Aminobutyraldehyde + NAD+ + H2O <=> 4-Aminobutanoate + NADH + H+ (R02549, EC 1.2.1.3). Catalysed by aldehyde dehydrogenase (NAD+): 110750545, 110753220, ALDH3F1, ALDH2B4, ALDH3I1, ALDH22A1; aldehyde dehydrogenase family 7 member A1: ALDH7B4.
  Spermidine => 4-Aminobutyraldehyde. Spermidine + Oxygen + H2O <=> 1,3-Diaminopropane + 4-Aminobutyraldehyde + Hydrogen peroxide (R01914, EC 1.5.3.14). Catalysed by polyamine oxidase: PAO1 (110744597).
  Spermine => Spermidine. Spermine + Oxygen + H2O <=> Spermidine + 3-Aminopropanal + Hydrogen peroxide (R09076, EC 1.5.3.16, 1.5.3.17). Catalysed by spermine oxidase: PAO5 (110751151); polyamine oxidase: PAO1; polyamine oxidase: PAO4 (110765111), PAO2 (110765925).
  Spermidine => Putrescine. Spermidine + Oxygen + H2O <=> Putrescine + 3-Aminopropanal + Hydrogen peroxide (R09077, EC 1.5.3.17). Catalysed by polyamine oxidase: PAO4, PAO2.
  L-Glutamate 5-semialdehyde => L-Glutamate. L-Glutamate 5-semialdehyde + NAD+ + H2O <=> L-Glutamate + NADH + H+ (R00245, EC 1.2.1.88). Catalysed by 1-pyrroline-5-carboxylate dehydrogenase: ALDH12A1.
  (S)-1-Pyrroline-5-carboxylate => L-Glutamate. (S)-1-Pyrroline-5-carboxylate + NAD+ + 2 H2O <=> L-Glutamate + NADH + H+ (R00707, EC 1.2.1.88). Catalysed by 1-pyrroline-5-carboxylate dehydrogenase: ALDH12A1.
  L-Proline => Hydroxyproline. L-Proline + 2-Oxoglutarate + Oxygen <=> Hydroxyproline + Succinate + CO2 (R01252, EC 1.14.11.2). Catalysed by prolyl 4-hydroxylase: 110745060, 110752453, 110753045, 110760489, 110761375, 110767632, 110767944, 110768179.
  L-1-Pyrroline-3-hydroxy-5-carboxylate => Hydroxyproline. Hydroxyproline + NAD+ <=> L-1-Pyrroline-3-hydroxy-5-carboxylate + NADH + H+ (R03291, EC 1.5.1.2). Catalysed by pyrroline-5-carboxylate reductase: 110745518, 110745690, 110747037.
  L-1-Pyrroline-3-hydroxy-5-carboxylate => Hydroxyproline. Hydroxyproline + NADP+ <=> L-1-Pyrroline-3-hydroxy-5-carboxylate + NADPH + H+ (R03293, EC 1.5.1.2). Catalysed by pyrroline-5-carboxylate reductase: 110745518, 110745690, 110747037.
  L-4-Hydroxyglutamate semialdehyde => L-erythro-4-Hydroxyglutamate. L-erythro-4-Hydroxyglutamate + NADH + H+ <=> L-4-Hydroxyglutamate semialdehyde + NAD+ + H2O (R05051, EC 1.2.1.88). Catalysed by 1-pyrroline-5-carboxylate dehydrogenase: ALDH12A1.
  L-erythro-4-Hydroxyglutamate => (4R)-4-Hydroxy-2-oxoglutarate. L-erythro-4-Hydroxyglutamate + 2-Oxoglutarate <=> (4R)-4-Hydroxy-2-oxoglutarate + L-Glutamate (R05052, EC 2.6.1.1). Catalysed by aspartate aminotransferase, chloroplastic: ASP5 (110762622); aspartate aminotransferase, cytoplasmic: ASP3 (110761194), 110761231; aspartate aminotransferase, mitochondrial: 110747383, ASP1 (110764293).
  L-1-Pyrroline-3-hydroxy-5-carboxylate => L-erythro-4-Hydroxyglutamate. L-1-Pyrroline-3-hydroxy-5-carboxylate + NAD+ + 2 H2O <=> L-erythro-4-Hydroxyglutamate + NADH + H+ (R04444, EC 1.2.1.88). Catalysed by 1-pyrroline-5-carboxylate dehydrogenase: ALDH12A1.
  L-1-Pyrroline-3-hydroxy-5-carboxylate => L-erythro-4-Hydroxyglutamate. L-1-Pyrroline-3-hydroxy-5-carboxylate + NADP+ + 2 H2O <=> L-erythro-4-Hydroxyglutamate + NADPH + H+ (R04445, EC 1.2.1.88). Catalysed by 1-pyrroline-5-carboxylate dehydrogenase: ALDH12A1.
  1-Pyrroline-2-carboxylate => L-Proline. L-Proline + NAD+ <=> 1-Pyrroline-2-carboxylate + NADH + H+ (R01246, EC 1.5.1.1). Catalysed by 1-piperideine-2-carboxylate/1-pyrroline-2-carboxylate reductase [NAD(P)H]: 110767574.
  1-Pyrroline-2-carboxylate => L-Proline. L-Proline + NADP+ <=> 1-Pyrroline-2-carboxylate + NADPH + H+ (R01249, EC 1.5.1.1). Catalysed by 1-piperideine-2-carboxylate/1-pyrroline-2-carboxylate reductase [NAD(P)H]: 110767574.
  Peptide => L-Proline. Peptide + H2O <=> L-Proline + Peptide (R00135, EC 3.4.11.5). Catalysed by proline iminopeptidase: PIP (110757265).

[Modules complete in this genome]
  Polyamine biosynthesis, arginine => ornithine => putrescine (M00134)
  Proline biosynthesis, glutamate => proline (M00015)
  Proline degradation, proline => glutamate (M00970)
  Proline metabolism (M00972)
